PHAs Metabolism in Persephonella marina EX H1
Subsystem of EMBL GEMs Persephonella marina EX H1, a genome-scale metabolic model of Persephonella marina EX H1. It holds 10 reactions and 1 gene.
The model file names no subsystems; reactions are grouped by the subsystem or pathway that their identifiers have in BiGG, VMH, KEGG or MetaCyc, so a group may be only a fragment of its pathway.

- (R)-3-Hydroxydecanoyl-[acyl-carrier protein] + Coenzyme A ⇌ Acyl carrier protein + (R)-Hydroxydecanoyl-CoA in the cytosol. 3 Hydroxyacyl ACPCoA Transacylase, no gene assigned.
- (R)-3-Hydroxydodecanoyl-[acyl-carrier protein] + Coenzyme A ⇌ Acyl carrier protein + (R)-3-Hydroxydodecanoyl-CoA in the cytosol. 3 Hydroxyacyl ACPCoA Transacylase, no gene assigned.
- (R)-3-Hydroxytetradecanoyl-[acyl-carrier protein] + Coenzyme A ⇌ Acyl carrier protein + (R)-3-hydroxytetradecanoyl-coa in the cytosol. 3 Hydroxyacyl ACPCoA Transacylase, no gene assigned.
- (R)-3-Hydroxyhexanoyl-[acyl-carrier protein] + Coenzyme A ⇌ Acyl carrier protein + (R)-Hydroxyhexanoyl-CoA in the cytosol. 3 Hydroxyacyl ACPCoA Transacylase, no gene assigned.
- (R)-3-Hydroxyoctanoyl-[acyl-carrier protein] + Coenzyme A ⇌ Acyl carrier protein + (R)-Hydroxyoctanoyl-CoA in the cytosol. 3 Hydroxyacyl ACPCoA Transacylase, no gene assigned.
- 3-Oxooctanoyl-CoA + H+ + Nicotinamide adenine dinucleotide phosphate - reduced ⇌ Nicotinamide adenine dinucleotide phosphate + (R)-Hydroxyoctanoyl-CoA in the cytosol. 3R  3 Hydroxyacyl CoANADP oxidoreductase (EC 1.1.1.36), encoded by WP_012676229.1.
- 3-Oxohexanoyl-CoA + H+ + Nicotinamide adenine dinucleotide phosphate - reduced ⇌ Nicotinamide adenine dinucleotide phosphate + (R)-Hydroxyhexanoyl-CoA in the cytosol. 3R  3 Hydroxyacyl CoANADP oxidoreductase (EC 1.1.1.36), encoded by WP_012676229.1.
- 3-Oxotetradecanoyl-CoA + H+ + Nicotinamide adenine dinucleotide phosphate - reduced ⇌ Nicotinamide adenine dinucleotide phosphate + (R)-3-hydroxytetradecanoyl-coa in the cytosol. 3R  3 Hydroxyacyl CoANADP oxidoreductase (EC 1.1.1.36), encoded by WP_012676229.1.
- 3-Oxododecanoyl-CoA + H+ + Nicotinamide adenine dinucleotide phosphate - reduced ⇌ Nicotinamide adenine dinucleotide phosphate + (R)-3-Hydroxydodecanoyl-CoA in the cytosol. R  Hydroxyacyl CoANADP oxidoreductase, encoded by WP_012676229.1.
- 3-Oxodecanoyl-CoA + H+ + Nicotinamide adenine dinucleotide phosphate - reduced ⇌ Nicotinamide adenine dinucleotide phosphate + (R)-Hydroxydecanoyl-CoA in the cytosol. 3R  3 Hydroxyacyl CoANADP oxidoreductase (EC 1.1.1.36), encoded by WP_012676229.1.